Hexose metabolism in Phaethon lepturus

Class: Carbohydrate metabolism. Proteins placed by automatic annotation (unreviewed entries).

Member: aldose 1-epimerase (EC 5.1.3.3). Genes: N335_01961 (A0A091TPF1)
  alpha-D-glucose = beta-D-glucose [RHEA:10264]
  alpha-D-galactose = beta-D-galactose [RHEA:28675]
Member: hexokinase (EC 2.7.1.1); glucokinase (EC 2.7.1.2). Genes: N335_06649 (A0A091TT48)
  D-glucose + ATP = D-glucose 6-phosphate + ADP + H(+) [RHEA:17825]
  a D-hexose + ATP = a D-hexose 6-phosphate + ADP + H(+) [RHEA:22740]
Member: hexokinase (EC 2.7.1.1); glucokinase (EC 2.7.1.2). Genes: N335_09130 (A0A091T5D4), N335_00705 (A0A091TIZ9)
  D-glucose + ATP = D-glucose 6-phosphate + ADP + H(+) [RHEA:17825]
  a D-hexose + ATP = a D-hexose 6-phosphate + ADP + H(+) [RHEA:22740]
  D-fructose + ATP = D-fructose 6-phosphate + ADP + H(+) [RHEA:16125]
Member: hexokinase (EC 2.7.1.1); glucokinase (EC 2.7.1.2). Genes: N335_05768 (A0A091TI61)
  D-glucose + ATP = D-glucose 6-phosphate + ADP + H(+) [RHEA:17825]
  a D-hexose + ATP = a D-hexose 6-phosphate + ADP + H(+) [RHEA:22740]
  D-fructose + ATP = D-fructose 6-phosphate + ADP + H(+) [RHEA:16125]
  D-mannose + ATP = D-mannose 6-phosphate + ADP + H(+) [RHEA:11028]
